Set: KEGG_EXODEOXYRIBONUCLEASE_III
Species: Populus trichocarpa
Database: PlantGSEA
Description: exodeoxyribonuclease III

Genes (1):
- Potri.016G042000
